Clusters of the STRING functional association network
Organism: Dickeya dadantii

ABC transporter membrane protein permease protein ArtM/GltK/GlnP/TcyL/YhdX-like, and Solute-binding protein family 3, conserved site: ADN00738.1 (ABC transport system, permease component); ADN00739.1 (Protein involved in (OBSOLETE) ATP-binding cassette (ABC) transporter ); ADN00740.1 (Protein involved in (OBSOLETE) ATP-binding cassette (ABC) transporter ); glnH (Glutamine transporter subunit); glnP (Glutamine transporter subunit); glnQ (Glutamine transporter subunit)
Ionotropic glutamate receptor, C-terminal, and ABC transporter membrane protein permease protein ArtM/GltK/GlnP/TcyL/YhdX-like: ADM98705.1 (Protein involved in (OBSOLETE) ATP-binding cassette (ABC) transporter ); ADM98706.1 (Protein involved in (OBSOLETE) ATP-binding cassette (ABC) transporter ); ADM98707.1 (Protein involved in (OBSOLETE) ATP-binding cassette (ABC) transporter ); ADM97463.1 (Amino acid ABC transporter, permease protein); artJ (Arginine-binding periplasmic protein 2 precursor); ADM97464.1 (Amino acid ABC transporter, periplasmic amino acid-binding protein)
Ligand-gated channel activity, and Amino acid ABC transporter, permease protein, 3-TM domain: hisJ (Periplasmic-binding component of an ABC superfamily histidine/lysine/a); hisQ (Histidine/lysine/arginine/ornithine transporter subunit); ADM96993.1 (Histidine-binding periplasmic protein precursor); ADM99428.1 (ATP-binding component of histidine transport); ADM99429.1 (Octopine transport system permease protein occM); ADM99430.1 (Octopine transport system permease protein occQ); ADM99431.1 (ABC transporter, periplasmic binding-protein); ADM99210.1 (Lysine-arginine-ornithine-binding periplasmic protein); hisP (Histidine/lysine/arginine/ornithine transporter subunit); hisM (Histidine/lysine/arginine/ornithine transporter subunit)
Specific amino acids and opine-binding periplasmic protein, ABC transporter, and Amino acid ABC transporter, permease protein, 3-TM domain: hisJ (Periplasmic-binding component of an ABC superfamily histidine/lysine/a); hisQ (Histidine/lysine/arginine/ornithine transporter subunit); ADM96993.1 (Histidine-binding periplasmic protein precursor); hisP (Histidine/lysine/arginine/ornithine transporter subunit); hisM (Histidine/lysine/arginine/ornithine transporter subunit)
Fatty acid elongation, and ABC transporter membrane protein permease protein ArtM/GltK/GlnP/TcyL/YhdX-like: ADM97947.1 (Protein involved in (OBSOLETE) ATP-binding cassette (ABC) transporter ); ADM97946.1 (Amino acid ABC transporter permease); ADM97945.1 (Amino acid ABC transporter permease); ADM97944.1 (Oxidoreductase, short chain dehydrogenase/reductase family); ADM97937.1 (Protein involved in (OBSOLETE) ATP-binding cassette (ABC) transporter )
Glutamate binding, and ABC transporter membrane protein permease protein ArtM/GltK/GlnP/TcyL/YhdX-like: yhdZ (Protein involved in (OBSOLETE) ATP-binding cassette (ABC) transporter ); yhdY (Membrane component of an ABC superfamily predicted amino-acid transpor); yhdX (Putative transport system permease protein); yhdW (Protein involved in (OBSOLETE) ATP-binding cassette (ABC) transporter ); yecS (Predicted transporter subunit: membrane component of ABC superfamily); fliY (Cystine transporter subunit)
Mixed, incl. Amidohydrolase, and ABC-type amino acid transport system, ATPase component, HisP-type: ADN00443.1 (Acetyltransferase, GNAT family); ADN00442.1 (Protein involved in (OBSOLETE) ATP-binding cassette (ABC) transporter ); ADN00441.1 (Amino acid ABC transporter, permease protein); ADN00440.1 (Predicted transporter subunit: ATP-binding component of ABC superfamil); ADN00439.1 (Putative N-acetyl-L,L-diaminopimelate deacetylase)
Specific amino acids and opine-binding periplasmic protein, ABC transporter, and Amino acid ABC transporter, permease protein, 3-TM domain: artM (Arginine transporter subunit); artQ (Arginine transporter subunit); artI (Periplasmic-binding component of an ABC superfamily arginine transport); artP (Arginine transporter subunit); ADM98229.1 (Protein involved in (DEPRECATED) molecular function unknown and (DEPRE)
Base excision repair, and DNA dealkylation: nth (DNA glycosylase and apyrimidinic (AP) lyase (endonuclease III)); ADM97161.1 (DNA-3-methyladenine glycosylase II); alkB (Protein involved in DNA repair); ADN00206.1 (3-methyladenine DNA glycosylase); nfo (Endonuclease IV with intrinsic 3'-5' exonuclease activity); ung (uracil-DNA-glycosylase); xthA (Exonuclease III); ogt (O-6-alkylguanine-DNA:cysteine-protein methyltransferase)
Mixed, incl. Uracil catabolic process, and Ligand-gated channel activity: ADN00184.1 (Nitrilotriacetate monooxygenase component A); ADN00185.1 (Amino acid ABC transporter, periplasmic amino acid-binding protein); ADN00186.1 (Amino acid ABC transporter, periplasmic amino acid-binding protein); ADN00187.1 (GCN5-related N-acetyltransferase); ADN00188.1 (Amino acid ABC transporter, permease protein); ADN00189.1 (Protein involved in (OBSOLETE) ATP-binding cassette (ABC) transporter )
Mixed, incl. Microbody, and Purine metabolism: ADM99768.1 (Hydantoin permease); ADM99767.1 (Transcriptional regulator, GntR family); ADM99766.1 (Protein involved in racemase and epimerase activity, acting on amino a); ADM99765.1 (Protein involved in carbohydrate metabolic process); ADM99764.1 (Protein involved in (DEPRECATED) molecular function unknown and (DEPRE); ADM99763.1 (Protein involved in amidase activity and amino acid biosynthetic proce); ADM99762.1 (Protein involved in (DEPRECATED) molecular function unknown and (DEPRE); ADM99761.1 (Gamma-glutamyltranspeptidase); ADM99760.1 (Putative rpiR-family transcriptional regulatory protein); ADM99759.1 (Putative amino acid ABC transporter, periplasmic protein); ADM99758.1 (Amino acid ABC transporter, permease protein, 3-TM region, His/Glu/Gln); ADM99757.1 (Putative amino acid ABC transporter, permease protein); ADM99756.1 (Amino acid ABC transporter); pucG (Serine--pyruvate aminotransferase / L-alanine:glyoxylate aminotransfer); allC (N-carbamoyl-L-amino acid hydrolase); ADM96738.1 (Uricase); yedX (Transthyretin-like protein precursor); ADM96739.1 (Protein involved in (DEPRECATED) molecular function unknown and (DEPRE)
Mostly uncharacterized, incl. Microbody, and Omega peptidase activity: ADM99764.1 (Protein involved in (DEPRECATED) molecular function unknown and (DEPRE); ADM99763.1 (Protein involved in amidase activity and amino acid biosynthetic proce); ADM99762.1 (Protein involved in (DEPRECATED) molecular function unknown and (DEPRE); ADM99761.1 (Gamma-glutamyltranspeptidase); ADM99760.1 (Putative rpiR-family transcriptional regulatory protein); ADM99759.1 (Putative amino acid ABC transporter, periplasmic protein); ADM99758.1 (Amino acid ABC transporter, permease protein, 3-TM region, His/Glu/Gln); ADM99757.1 (Putative amino acid ABC transporter, permease protein); ADM99756.1 (Amino acid ABC transporter); pucG (Serine--pyruvate aminotransferase / L-alanine:glyoxylate aminotransfer); allC (N-carbamoyl-L-amino acid hydrolase)
Mixed, incl. Microbody, and Allantoin metabolic process: ADM99759.1 (Putative amino acid ABC transporter, periplasmic protein); ADM99758.1 (Amino acid ABC transporter, permease protein, 3-TM region, His/Glu/Gln); ADM99757.1 (Putative amino acid ABC transporter, permease protein); ADM99756.1 (Amino acid ABC transporter); pucG (Serine--pyruvate aminotransferase / L-alanine:glyoxylate aminotransfer); allC (N-carbamoyl-L-amino acid hydrolase)
Mixed, incl. Purine nucleobase metabolic process, and NodB homology domain: ADM99768.1 (Hydantoin permease); ADM99767.1 (Transcriptional regulator, GntR family); ADM99766.1 (Protein involved in racemase and epimerase activity, acting on amino a); ADM99765.1 (Protein involved in carbohydrate metabolic process); ADM96738.1 (Uricase); yedX (Transthyretin-like protein precursor); ADM96739.1 (Protein involved in (DEPRECATED) molecular function unknown and (DEPRE)
Mixed, incl. Transition metal ion transmembrane transporter activity, and Zinc-uptake complex component A periplasmic: yfeD (Manganese ABC transporter, inner membrane permease protein SitD); yfeC (Manganese ABC transporter, inner membrane permease protein SitC); yfeB (Protein involved in (OBSOLETE) ATP-binding cassette (ABC) transporter ); yfeA (Manganese ABC transporter, periplasmic-binding protein SitA); yohM (Protein involved in metal ion binding and metal ion transport); yohL (Probable alpha helix chain yaiN); fldA (Flavodoxin 1); fur (DNA-binding transcriptional dual regulator of siderophore biosynthesis); znuB (High-affinity zinc transport system membrane protein); znuC (High-affinity zinc transport system ATP-binding protein); znuA (Zinc ABC transporter, periplasmic-binding protein ZnuA); yebA (Predicted peptidase); ADM98524.1 (Superoxide dismutase, Cu, Zn); yccU (Predicted CoA-binding protein with NAD(P)-binding Rossmann-fold domain); ADM98655.1 (Hypothetical protein); feoB (Ferrous iron transport protein B); feoA (Protein involved in iron ion transport); ADM98658.1 (Fe2+ transport system protein A); ADM97114.1 (Protein involved in (DEPRECATED) molecular function unknown and (DEPRE); zntR (Regulatory protein, MerR); zntA (Zinc, cobalt and lead efflux system); zur (Zinc uptake regulation protein ZUR); ADM99988.1 (Protein involved in (OBSOLETE) ATP-binding cassette (ABC) transporter ); ADM99989.1 (Zinc ABC transporter, inner membrane permease protein ZnuB); fieF (Zinc transporter); zitB (Zinc efflux system); copA (Lead, cadmium, zinc and mercury transporting ATPase); cueR (CueR belongs to the merR family of transcriptional regulators); dam (DNA adenine methylase); ADM99990.1 (Zinc ABC transporter, periplasmic-binding protein ZnuA); mntH (Proton-dependent divalent metal cation transporter); ADM97921.1 (Protein involved in (DEPRECATED) molecular function unknown and (DEPRE)
Mixed, incl. ABC transporter, TroCD-like, and Zinc-uptake complex component A periplasmic: yfeD (Manganese ABC transporter, inner membrane permease protein SitD); yfeC (Manganese ABC transporter, inner membrane permease protein SitC); yfeB (Protein involved in (OBSOLETE) ATP-binding cassette (ABC) transporter ); yfeA (Manganese ABC transporter, periplasmic-binding protein SitA); fldA (Flavodoxin 1); fur (DNA-binding transcriptional dual regulator of siderophore biosynthesis); znuB (High-affinity zinc transport system membrane protein); znuC (High-affinity zinc transport system ATP-binding protein); znuA (Zinc ABC transporter, periplasmic-binding protein ZnuA); yebA (Predicted peptidase); yccU (Predicted CoA-binding protein with NAD(P)-binding Rossmann-fold domain); ADM97114.1 (Protein involved in (DEPRECATED) molecular function unknown and (DEPRE); zur (Zinc uptake regulation protein ZUR); ADM99988.1 (Protein involved in (OBSOLETE) ATP-binding cassette (ABC) transporter ); ADM99989.1 (Zinc ABC transporter, inner membrane permease protein ZnuB); ADM99990.1 (Zinc ABC transporter, periplasmic-binding protein ZnuA); mntH (Proton-dependent divalent metal cation transporter); ADM97921.1 (Protein involved in (DEPRECATED) molecular function unknown and (DEPRE)
Mixed, incl. ABC transporter, TroCD-like, and Zinc-uptake complex component A periplasmic: yfeD (Manganese ABC transporter, inner membrane permease protein SitD); yfeC (Manganese ABC transporter, inner membrane permease protein SitC); yfeB (Protein involved in (OBSOLETE) ATP-binding cassette (ABC) transporter ); yfeA (Manganese ABC transporter, periplasmic-binding protein SitA); znuB (High-affinity zinc transport system membrane protein); znuC (High-affinity zinc transport system ATP-binding protein); znuA (Zinc ABC transporter, periplasmic-binding protein ZnuA); yebA (Predicted peptidase); ADM99988.1 (Protein involved in (OBSOLETE) ATP-binding cassette (ABC) transporter ); ADM99989.1 (Zinc ABC transporter, inner membrane permease protein ZnuB); ADM99990.1 (Zinc ABC transporter, periplasmic-binding protein ZnuA); ADM97921.1 (Protein involved in (DEPRECATED) molecular function unknown and (DEPRE)
ABC transporter, TroCD-like, and Adhesin B: yfeD (Manganese ABC transporter, inner membrane permease protein SitD); yfeC (Manganese ABC transporter, inner membrane permease protein SitC); yfeB (Protein involved in (OBSOLETE) ATP-binding cassette (ABC) transporter ); yfeA (Manganese ABC transporter, periplasmic-binding protein SitA); ADM97921.1 (Protein involved in (DEPRECATED) molecular function unknown and (DEPRE)
Mixed, incl. Cation efflux family, and MerR-type HTH domain: yohM (Protein involved in metal ion binding and metal ion transport); yohL (Probable alpha helix chain yaiN); ADM98524.1 (Superoxide dismutase, Cu, Zn); zntR (Regulatory protein, MerR); zntA (Zinc, cobalt and lead efflux system); fieF (Zinc transporter); zitB (Zinc efflux system); copA (Lead, cadmium, zinc and mercury transporting ATPase); cueR (CueR belongs to the merR family of transcriptional regulators); dam (DNA adenine methylase)
MerR-type HTH domain, and P-type ATPase, subfamily IB: ADM98524.1 (Superoxide dismutase, Cu, Zn); zntR (Regulatory protein, MerR); zntA (Zinc, cobalt and lead efflux system); copA (Lead, cadmium, zinc and mercury transporting ATPase); cueR (CueR belongs to the merR family of transcriptional regulators)
Mixed, incl. ABC-type carbohydrate transporter activity, and Bacterial extracellular solute-binding protein: ADM99814.1 (Predicted rhamnose oligosaccharide ABC transport system, substrate-bin); ADN00648.1 (Sugar ABC transporter, sugar permease protein 2 USSDB1D); ADN00649.1 (Multiple sugar ABC transporter, membrane-spanning permease protein Msm); ADN00650.1 (Multiple sugar-binding protein precursor); malK (Protein involved in (OBSOLETE) ATP-binding cassette (ABC) transporter ); ADM96267.1 (ABC transporter, inner membrane component); ADM96268.1 (N-Acetyl-D-glucosamine ABC transport system, permease protein 2); ADM96269.1 (Probable solute binding protein); ADM96270.1 (Putative secreted protein); ADM96271.1 (Arsenical-resistance protein ACR3); ADM96272.1 (Protein involved in (DEPRECATED) molecular function unknown and (DEPRE); ADM96279.1 (Maltose/maltodextrin ABC transporter, substrate binding periplasmic pr); ADM96280.1 (Sugar ABC transporter, permease protein); ADM96281.1 (Sugar ABC transporter, permease protein); ADM96282.1 (Maltose/maltodextrin transport ATP-binding protein MalK); ydfZ (Putative cytoplasmic protein); lfbR (Transcriptional regulator, LacI family); ADM97173.1 (Metal-dependent hydrolases of the beta-lactamase superfamily III); ADM97174.1 (Protein involved in (OBSOLETE) ATP-binding cassette (ABC) transporter ); ADM97175.1 (Maltose/maltodextrin ABC transporter, permease protein MalG); ADM97176.1 (ABC-type sugar transport systems, permease component); lfbB (Maltose/maltodextrin ABC transporter, substrate binding periplasmic pr); ugpB (Periplasmic binding protein of sn-glycerol 3-phosphate transport syste); ADM96919.1 (Protein involved in (OBSOLETE) ATP-binding cassette (ABC) transporter ); ADM96918.1 (Inner membrane component of binding-protein-dependent transport system); ADM96916.1 (Protein involved in (OBSOLETE) ATP-binding cassette (ABC) transporter ); ADM96915.1 (ABC transporter, periplasmic binding protein); ganK (ATP-binding component of transport system for galactan); ganE (Periplasmic binding protein of galactan transport system); ganF (Galactan ABC transport system, permease component); ganG (Galactan ABC transport system, permease component); ganA (Periplasmic 1,4-beta-endogalactanase); ugpE (Glycerol-3-phosphate transporter subunit); ugpC (Glycerol-3-phosphate transporter subunit); ADM99978.1 (N-Acetyl-D-glucosamine ABC transport system, permease protein 2); ADM99979.1 (ABC transporter, membrane spanning protein); ADM99980.1 (Protein involved in (OBSOLETE) ATP-binding cassette (ABC) transporter ); ADM99983.1 (Protein involved in (OBSOLETE) ATP-binding cassette (ABC) transporter ); togM (Oligogalacturonide ABC transporter, permease component); ugpA (Glycerol-3-phosphate transporter subunit); togB (Predicted rhamnose oligosaccharide ABC transport system, substrate-bin); togN (Oligogalacturonide ABC transporter, permease component); togA (Oligogalacturonide ABC transporter, ATPase component)
Mixed, incl. ABC-type carbohydrate transporter activity, and Bacterial extracellular solute-binding protein: ADM99814.1 (Predicted rhamnose oligosaccharide ABC transport system, substrate-bin); ADN00648.1 (Sugar ABC transporter, sugar permease protein 2 USSDB1D); ADN00649.1 (Multiple sugar ABC transporter, membrane-spanning permease protein Msm); ADN00650.1 (Multiple sugar-binding protein precursor); malK (Protein involved in (OBSOLETE) ATP-binding cassette (ABC) transporter ); ADM96279.1 (Maltose/maltodextrin ABC transporter, substrate binding periplasmic pr); ADM96280.1 (Sugar ABC transporter, permease protein); ADM96281.1 (Sugar ABC transporter, permease protein); ADM96282.1 (Maltose/maltodextrin transport ATP-binding protein MalK); ydfZ (Putative cytoplasmic protein); lfbR (Transcriptional regulator, LacI family); ADM97173.1 (Metal-dependent hydrolases of the beta-lactamase superfamily III); ADM97174.1 (Protein involved in (OBSOLETE) ATP-binding cassette (ABC) transporter ); ADM97175.1 (Maltose/maltodextrin ABC transporter, permease protein MalG); ADM97176.1 (ABC-type sugar transport systems, permease component); lfbB (Maltose/maltodextrin ABC transporter, substrate binding periplasmic pr); ugpB (Periplasmic binding protein of sn-glycerol 3-phosphate transport syste); ADM96919.1 (Protein involved in (OBSOLETE) ATP-binding cassette (ABC) transporter ); ADM96918.1 (Inner membrane component of binding-protein-dependent transport system); ADM96916.1 (Protein involved in (OBSOLETE) ATP-binding cassette (ABC) transporter ); ADM96915.1 (ABC transporter, periplasmic binding protein); ganK (ATP-binding component of transport system for galactan); ganE (Periplasmic binding protein of galactan transport system); ganF (Galactan ABC transport system, permease component); ganG (Galactan ABC transport system, permease component); ganA (Periplasmic 1,4-beta-endogalactanase); ugpE (Glycerol-3-phosphate transporter subunit); ugpC (Glycerol-3-phosphate transporter subunit); ADM99978.1 (N-Acetyl-D-glucosamine ABC transport system, permease protein 2); ADM99979.1 (ABC transporter, membrane spanning protein); ADM99980.1 (Protein involved in (OBSOLETE) ATP-binding cassette (ABC) transporter ); ADM99983.1 (Protein involved in (OBSOLETE) ATP-binding cassette (ABC) transporter ); togM (Oligogalacturonide ABC transporter, permease component); ugpA (Glycerol-3-phosphate transporter subunit); togB (Predicted rhamnose oligosaccharide ABC transport system, substrate-bin); togN (Oligogalacturonide ABC transporter, permease component); togA (Oligogalacturonide ABC transporter, ATPase component)
Mixed, incl. Bacterial extracellular solute-binding protein, and ABC-type carbohydrate transporter activity: ADM99814.1 (Predicted rhamnose oligosaccharide ABC transport system, substrate-bin); ADN00648.1 (Sugar ABC transporter, sugar permease protein 2 USSDB1D); ADN00649.1 (Multiple sugar ABC transporter, membrane-spanning permease protein Msm); ADN00650.1 (Multiple sugar-binding protein precursor); malK (Protein involved in (OBSOLETE) ATP-binding cassette (ABC) transporter ); ADM96279.1 (Maltose/maltodextrin ABC transporter, substrate binding periplasmic pr); ADM96280.1 (Sugar ABC transporter, permease protein); ADM96281.1 (Sugar ABC transporter, permease protein); ADM96282.1 (Maltose/maltodextrin transport ATP-binding protein MalK); ugpB (Periplasmic binding protein of sn-glycerol 3-phosphate transport syste); ADM96919.1 (Protein involved in (OBSOLETE) ATP-binding cassette (ABC) transporter ); ADM96918.1 (Inner membrane component of binding-protein-dependent transport system); ADM96916.1 (Protein involved in (OBSOLETE) ATP-binding cassette (ABC) transporter ); ADM96915.1 (ABC transporter, periplasmic binding protein); ganK (ATP-binding component of transport system for galactan); ganE (Periplasmic binding protein of galactan transport system); ganF (Galactan ABC transport system, permease component); ganG (Galactan ABC transport system, permease component); ganA (Periplasmic 1,4-beta-endogalactanase); ugpE (Glycerol-3-phosphate transporter subunit); ugpC (Glycerol-3-phosphate transporter subunit); ADM99978.1 (N-Acetyl-D-glucosamine ABC transport system, permease protein 2); ADM99979.1 (ABC transporter, membrane spanning protein); ADM99980.1 (Protein involved in (OBSOLETE) ATP-binding cassette (ABC) transporter ); ADM99983.1 (Protein involved in (OBSOLETE) ATP-binding cassette (ABC) transporter ); togM (Oligogalacturonide ABC transporter, permease component); ugpA (Glycerol-3-phosphate transporter subunit); togB (Predicted rhamnose oligosaccharide ABC transport system, substrate-bin); togN (Oligogalacturonide ABC transporter, permease component); togA (Oligogalacturonide ABC transporter, ATPase component)
Mixed, incl. Bacterial extracellular solute-binding protein, and TOBE domain: ADM99814.1 (Predicted rhamnose oligosaccharide ABC transport system, substrate-bin); ADN00648.1 (Sugar ABC transporter, sugar permease protein 2 USSDB1D); ADN00649.1 (Multiple sugar ABC transporter, membrane-spanning permease protein Msm); ADN00650.1 (Multiple sugar-binding protein precursor); malK (Protein involved in (OBSOLETE) ATP-binding cassette (ABC) transporter ); ADM96279.1 (Maltose/maltodextrin ABC transporter, substrate binding periplasmic pr); ADM96280.1 (Sugar ABC transporter, permease protein); ADM96281.1 (Sugar ABC transporter, permease protein); ADM96282.1 (Maltose/maltodextrin transport ATP-binding protein MalK); ugpB (Periplasmic binding protein of sn-glycerol 3-phosphate transport syste); ADM96919.1 (Protein involved in (OBSOLETE) ATP-binding cassette (ABC) transporter ); ADM96918.1 (Inner membrane component of binding-protein-dependent transport system); ADM96916.1 (Protein involved in (OBSOLETE) ATP-binding cassette (ABC) transporter ); ADM96915.1 (ABC transporter, periplasmic binding protein); ugpE (Glycerol-3-phosphate transporter subunit); ugpC (Glycerol-3-phosphate transporter subunit); ADM99978.1 (N-Acetyl-D-glucosamine ABC transport system, permease protein 2); ADM99979.1 (ABC transporter, membrane spanning protein); ADM99980.1 (Protein involved in (OBSOLETE) ATP-binding cassette (ABC) transporter ); ADM99983.1 (Protein involved in (OBSOLETE) ATP-binding cassette (ABC) transporter ); togM (Oligogalacturonide ABC transporter, permease component); ugpA (Glycerol-3-phosphate transporter subunit); togB (Predicted rhamnose oligosaccharide ABC transport system, substrate-bin); togN (Oligogalacturonide ABC transporter, permease component); togA (Oligogalacturonide ABC transporter, ATPase component)
Mixed, incl. Bacterial extracellular solute-binding protein, and MalK, OB fold domain: ADM99814.1 (Predicted rhamnose oligosaccharide ABC transport system, substrate-bin); ADN00648.1 (Sugar ABC transporter, sugar permease protein 2 USSDB1D); ADN00649.1 (Multiple sugar ABC transporter, membrane-spanning permease protein Msm); ADN00650.1 (Multiple sugar-binding protein precursor); malK (Protein involved in (OBSOLETE) ATP-binding cassette (ABC) transporter ); ADM96279.1 (Maltose/maltodextrin ABC transporter, substrate binding periplasmic pr); ADM96280.1 (Sugar ABC transporter, permease protein); ADM96281.1 (Sugar ABC transporter, permease protein); ADM96282.1 (Maltose/maltodextrin transport ATP-binding protein MalK); ADM99978.1 (N-Acetyl-D-glucosamine ABC transport system, permease protein 2); ADM99979.1 (ABC transporter, membrane spanning protein); ADM99980.1 (Protein involved in (OBSOLETE) ATP-binding cassette (ABC) transporter ); ADM99983.1 (Protein involved in (OBSOLETE) ATP-binding cassette (ABC) transporter ); togM (Oligogalacturonide ABC transporter, permease component); togB (Predicted rhamnose oligosaccharide ABC transport system, substrate-bin); togN (Oligogalacturonide ABC transporter, permease component); togA (Oligogalacturonide ABC transporter, ATPase component)
Mixed, incl. Bacterial extracellular solute-binding protein, and MalK, OB fold domain: ADM99814.1 (Predicted rhamnose oligosaccharide ABC transport system, substrate-bin); ADN00648.1 (Sugar ABC transporter, sugar permease protein 2 USSDB1D); ADN00649.1 (Multiple sugar ABC transporter, membrane-spanning permease protein Msm); ADN00650.1 (Multiple sugar-binding protein precursor); ADM99978.1 (N-Acetyl-D-glucosamine ABC transport system, permease protein 2); ADM99979.1 (ABC transporter, membrane spanning protein); ADM99980.1 (Protein involved in (OBSOLETE) ATP-binding cassette (ABC) transporter ); ADM99983.1 (Protein involved in (OBSOLETE) ATP-binding cassette (ABC) transporter ); togM (Oligogalacturonide ABC transporter, permease component); togB (Predicted rhamnose oligosaccharide ABC transport system, substrate-bin); togN (Oligogalacturonide ABC transporter, permease component); togA (Oligogalacturonide ABC transporter, ATPase component)
